Organism: Bacterioplanes sanyensis. Proteins placed by automatic annotation (unreviewed entries).

Sub-pathway: UDP from UMP (UMPK route)
Step 1 of 1: UMP kinase (EC 2.7.4.22). Genes: pyrH (CHH28_11460, A0A222FL61)
  UMP + ATP = UDP + ADP [RHEA:24400]

Sub-pathway: CTP from UDP
Step 2 of 2: CTP synthase (glutamine hydrolyzing) (EC 6.3.4.2). Genes: pyrG (CHH28_08730, A0A222FK38)
  UTP + L-glutamine + ATP + H2O = CTP + L-glutamate + ADP + phosphate + 2 H(+) [RHEA:26426]
  L-glutamine + H2O = L-glutamate + NH4(+) [RHEA:15889]
  UTP + NH4(+) + ATP = CTP + ADP + phosphate + 2 H(+) [RHEA:16597]

Pathway: CTP biosynthesis via de novo pathway (pyrimidine metabolism) in Bacterioplanes sanyensis.
